Organism: Noviherbaspirillum galbum. Proteins placed by automatic annotation (unreviewed entries).

Sub-pathway: menaquinol from 1,4-dihydroxy-2-naphthoate
Step 2 of 2: demethylmenaquinone methyltransferase (EC 2.1.1.163); 2-methoxy-6-polyprenyl-1,4-benzoquinol methylase (EC 2.1.1.201). Genes: ubiE (G3574_25000, A0A6B3SUJ6)
  a 2-demethylmenaquinol + S-adenosyl-L-methionine = a menaquinol + S-adenosyl-L-homocysteine + H(+) [RHEA:42640]
  a 2-methoxy-6-(all-trans-polyprenyl)benzene-1,4-diol + S-adenosyl-L-methionine = a 5-methoxy-2-methyl-3-(all-trans-polyprenyl)benzene-1,4-diol + S-adenosyl-L-homocysteine + H(+) [RHEA:28286]

Pathway: menaquinone biosynthesis (quinol/quinone metabolism) in Noviherbaspirillum galbum.
